EMBL GEMs Erwinia iniecta B120: Transport, Outer Membrane Porin (part 2 of 2)
Organism: Erwinia iniecta B120
249 reactions and 13 genes.
The model file names no subsystems; reactions are grouped by the subsystem or pathway that their identifiers have in BiGG, VMH, KEGG or MetaCyc, so a group may be only a fragment of its pathway.

reaction | equation | compartment | EC | gene rule | PMID
GLYCLTtex: Glycolate transport via diffusion (extracellular to periplasm) | Glycolate [extracellular space] ⇌ Glycolate [periplasm] | several | - | WP_052896516.1 or WP_052899673.1 or WP_052902321.1 | -
GLYCtex: Glycerol transport via diffusion (extracellular to periplasm) | Glycerol [extracellular space] ⇌ Glycerol [periplasm] | several | - | WP_052896516.1 or WP_052899673.1 or WP_052901036.1 or WP_052902321.1 or WP_082203933.1 | -
GLYtex: Glycine transport via diffusion (extracellular to periplasm) | Glycine [extracellular space] ⇌ Glycine [periplasm] | several | - | WP_052896516.1 or WP_052899673.1 or WP_052902321.1 | -
GMPtex: GMP transport via diffusion (extracellular to periplasm) | GMP [extracellular space] ⇌ GMP [periplasm] | several | - | WP_052896516.1 or WP_052899673.1 or WP_052902321.1 | -
GSNtex: Guanosine transport via diffusion (extracellular to periplasm) | Guanosine [extracellular space] ⇌ Guanosine [periplasm] | several | - | WP_052896516.1 or WP_052899673.1 or WP_052902321.1 | -
GTHRDtex: Glutathione transport via diffusion (extracellular to periplasm) | Reduced glutathione [extracellular space] ⇌ Reduced glutathione [periplasm] | several | - | WP_052896516.1 or WP_052899673.1 or WP_052902321.1 | -
GTPtex: GTP transport via diffusion (extracellular to periplasm) | GTP [extracellular space] ⇌ GTP [periplasm] | several | - | WP_052896516.1 or WP_052899673.1 or WP_052902321.1 | -
H2O2tex: Hydrogen peroxide transport via diffusion (external) | Hydrogen peroxide [extracellular space] ⇌ Hydrogen peroxide [periplasm] | several | - | WP_052896516.1 or WP_052899673.1 or WP_052902321.1 | -
H2Otex: H2O transport via diffusion (extracellular to periplasm) | H2O [extracellular space] ⇌ H2O [periplasm] | several | - | WP_052896516.1 or WP_052899673.1 or WP_052901036.1 or WP_052902321.1 or WP_052902685.1 or WP_082203933.1 (can also be spontaneous) | -
H2Stex: H2s transport via diffusion (extracellular to periplasm) | Hydrogen sulfide [extracellular space] ⇌ Hydrogen sulfide [periplasm] | several | - | WP_052896516.1 or WP_052899673.1 or WP_052902321.1 | -
H2tex: Hydrogen transport via diffusion (extracellular to periplasm) | H2 [extracellular space] ⇌ H2 [periplasm] | several | - | WP_052896516.1 or WP_052899673.1 or WP_052901036.1 or WP_052902321.1 or WP_082203933.1 | -
HCINNMtex: 3-hydroxycinnamic acid transport via diffusion (extracellular to periplasm) | 3-hydroxycinnamic acid [extracellular space] ⇌ 3-hydroxycinnamic acid [periplasm] | several | - | WP_052896516.1 or WP_052899673.1 or WP_052902321.1 | -
HG2tex: Mercury (Hg+2) transport via diffusion (extracellular to periplasm) | Hg2+ [extracellular space] ⇌ Hg2+ [periplasm] | several | - | WP_052896516.1 or WP_052899673.1 or WP_052902321.1 | -
HIStex: L-histidine transport via diffusion (extracellular to periplasm) | L-Histidine [extracellular space] ⇌ L-Histidine [periplasm] | several | - | WP_052896516.1 or WP_052899673.1 or WP_052902321.1 | -
HOMtex: L-homoserine transport via diffusion (extracellular to periplasm) | L-Homoserine [extracellular space] ⇌ L-Homoserine [periplasm] | several | - | WP_052896516.1 or WP_052899673.1 or WP_052902321.1 | -
HPPPNtex: 3-(3-hydroxyphenyl)propionate transport via diffusion (extracellular to periplasm) | 3-(3-hydroxy-phenyl)propionate [extracellular space] ⇌ 3-(3-hydroxy-phenyl)propionate [periplasm] | several | - | WP_052896516.1 or WP_052899673.1 or WP_052902321.1 | -
Htex: Proton transport via diffusion (extracellular to periplasm) | H+ [extracellular space] ⇌ H+ [periplasm] | several | - | WP_052896516.1 or WP_052899673.1 or WP_052901036.1 or WP_052902321.1 or WP_082203933.1 | -
HXAtex: Hexanoate transport via diffusion (extracellular to periplasm) | Hexanoate (n-C6:0) [extracellular space] ⇌ Hexanoate (n-C6:0) [periplasm] | several | - | WP_052896516.1 or WP_052899673.1 or WP_052902321.1 | -
HYXNtex: Hypoxanthine transport via diffusion (extracellular to periplasm) | Hypoxanthine [extracellular space] ⇌ Hypoxanthine [periplasm] | several | - | WP_052896516.1 or WP_052899673.1 or WP_052901036.1 or WP_052902321.1 or WP_082203933.1 | -
ICITtex: Citrate transport via diffusion extracellular to periplasm | Isocitrate [extracellular space] ⇌ Isocitrate [periplasm] | several | - | WP_052898025.1 or WP_052899542.1 or WP_052899673.1 or WP_052902321.1 | -
IDONtex: L-idonate transport via diffusion (extracellular to periplasm) | L-Idonate [extracellular space] ⇌ L-Idonate [periplasm] | several | - | WP_052896516.1 or WP_052899673.1 or WP_052902321.1 | -
ILEtex: L-isoleucine transport via diffusion (extracellular to periplasm) | L-Isoleucine [extracellular space] ⇌ L-Isoleucine [periplasm] | several | - | WP_052896516.1 or WP_052899673.1 or WP_052901036.1 or WP_052902321.1 or WP_082203933.1 | -
IMPtex: IMP transport via diffusion (extracellular to periplasm) | IMP [extracellular space] ⇌ IMP [periplasm] | several | - | WP_052896516.1 or WP_052899673.1 or WP_052902321.1 | -
INDOLEtex: Indole transport via diffusion (extracellular to periplasm) | Indole [extracellular space] ⇌ Indole [periplasm] | several | - | WP_052896516.1 or WP_052899673.1 or WP_052902321.1 | -
INSTtex: Inositol transport via diffusion (extracellular to periplasm) | Myo-Inositol [extracellular space] ⇌ Myo-Inositol [periplasm] | several | - | WP_052896516.1 or WP_052899673.1 or WP_052902321.1 | -
ISETACtex: Isethionate transport via diffusion (extracellular to periplasm) | Isethionic acid [extracellular space] ⇌ Isethionic acid [periplasm] | several | - | WP_052896516.1 or WP_052899673.1 or WP_052901036.1 or WP_052902321.1 or WP_082203933.1 | -
Ktex: Potassium transport via diffusion (extracellular to periplasm) | Potassium [extracellular space] ⇌ Potassium [periplasm] | several | - | WP_052896516.1 or WP_052899673.1 or WP_052901036.1 or WP_052902321.1 or WP_082203933.1 | -
LALADGLUtex: L-alanyl-D-glutamate transport via diffusion (extracellular to periplasm) | L-alanine-D-glutamate [extracellular space] ⇌ L-alanine-D-glutamate [periplasm] | several | - | WP_052896516.1 or WP_052899673.1 or WP_052902321.1 | -
LALALGLUtex: L-alanyl-L-glutamate transport via diffusion (extracellular to periplasm) | L-alanine-L-glutamate [extracellular space] ⇌ L-alanine-L-glutamate [periplasm] | several | - | WP_052896516.1 or WP_052899673.1 or WP_052902321.1 | -
LCTStex: Lactose transport via diffusion (extracellular to periplasm) | Lactose [extracellular space] ⇌ Lactose [periplasm] | several | - | WP_052896516.1 or WP_052899673.1 or WP_052902321.1 | -
LEUtex: L-leucine transport via diffusion (extracellular to periplasm) | L-Leucine [extracellular space] ⇌ L-Leucine [periplasm] | several | - | WP_052896516.1 or WP_052899673.1 or WP_052901036.1 or WP_052902321.1 or WP_082203933.1 | -
LIPOtex: Lipoate transport via diffusion (extracellular to periplasm) | Lipoate [extracellular space] ⇌ Lipoate [periplasm] | several | - | WP_052896516.1 or WP_052899673.1 or WP_052902321.1 | -
L_LACtex: L-lactate transport via diffusion (extracellular to periplasm) | L-Lactate [extracellular space] ⇌ L-Lactate [periplasm] | several | - | WP_052896516.1 or WP_052899673.1 or WP_052902321.1 | -
LYStex: L-lysine transport via diffusion (extracellular to periplasm) | L-Lysine [extracellular space] ⇌ L-Lysine [periplasm] | several | - | WP_052896516.1 or WP_052899673.1 or WP_052901036.1 or WP_052902321.1 or WP_082203933.1 | -
LYXtex: L-Lyxose transport via diffusion (extracellular to periplasm) | L-Lyxose [extracellular space] ⇌ L-Lyxose [periplasm] | several | - | WP_052896516.1 or WP_052899673.1 or WP_052902321.1 | -
MALDtex: D-Malate transport via diffusion (extracellular to periplasm) | D-Malate [extracellular space] ⇌ D-Malate [periplasm] | several | - | WP_052896516.1 or WP_052899673.1 or WP_052902321.1 | -
MALtex: Malate transport via diffusion (extracellular to periplasm) | L-Malate [extracellular space] ⇌ L-Malate [periplasm] | several | - | WP_052896516.1 or WP_052899673.1 or WP_052902321.1 | -
MANGLYCtex: 2-O-alpha-mannosyl-D-glycerate transport via diffusion (extracellular to periplasm) | 2(alpha-D-Mannosyl)-D-glycerate [extracellular space] ⇌ 2(alpha-D-Mannosyl)-D-glycerate [periplasm] | several | - | WP_052896516.1 or WP_052899673.1 or WP_052902321.1 | -
MELIBtex: Melibiose transport via diffusion (extracellular to periplasm) | Melibiose [extracellular space] ⇌ Melibiose [periplasm] | several | - | WP_052896516.1 or WP_052899673.1 or WP_052902321.1 | -
MEOHtex: Methanol transport via diffusion (extracellular to periplasm) | Methanol [extracellular space] ⇌ Methanol [periplasm] | several | - | WP_052896516.1 or WP_052899673.1 or WP_052901036.1 or WP_052902321.1 or WP_082203933.1 | -
METtex: L-methionine transport via diffusion (extracellular to periplasm) | L-Methionine [extracellular space] ⇌ L-Methionine [periplasm] | several | - | WP_052896516.1 or WP_052899673.1 or WP_052902321.1 | -
MG2tex: Magnesium (Mg+2) transport via diffusion (extracellular to periplasm) | Magnesium [extracellular space] ⇌ Magnesium [periplasm] | several | - | WP_052896516.1 or WP_052899673.1 or WP_052901036.1 or WP_052902321.1 or WP_082203933.1 | -
MINCYCtex: Minocycline transport via diffusion (extracellular to periplasm) | Minocycline [extracellular space] ⇌ Minocycline [periplasm] | several | - | WP_052896516.1 or WP_052899673.1 or WP_052902321.1 | -
MMETtex: S-methyl-L-methionine transport via diffusion (extracellular to periplasm) | S-Methyl-L-methionine [extracellular space] ⇌ S-Methyl-L-methionine [periplasm] | several | - | WP_052896516.1 or WP_052899673.1 or WP_052902321.1 | -
MNLtex: Mannitol transport via diffusion (extracellular to periplasm) | D-Mannitol [extracellular space] ⇌ D-Mannitol [periplasm] | several | - | WP_052896516.1 or WP_052899673.1 or WP_052902321.1 | -
MNtex: Manganese (Mn+2) transport via diffusion (extracellular to periplasm) | Mn2+ [extracellular space] ⇌ Mn2+ [periplasm] | several | - | WP_052896516.1 or WP_052899673.1 or WP_052901036.1 or WP_052902321.1 or WP_082203933.1 | -
MOBDtex: Molybdate transport via diffusion (extracellular to periplasm) | Molybdate [extracellular space] ⇌ Molybdate [periplasm] | several | - | WP_052896516.1 or WP_052899673.1 or WP_052901036.1 or WP_052902321.1 or WP_082203933.1 | -
MSO3tex: Methanesulfonate transport via diffusion (extracellular to periplasm) | Methanesulfonate [extracellular space] ⇌ Methanesulfonate [periplasm] | several | - | WP_052896516.1 or WP_052899673.1 or WP_052901036.1 or WP_052902321.1 or WP_082203933.1 | -
N2Otex: Nitrious oxide transport via diffusion (extracellular to periplasm) | Nitrous oxide [extracellular space] ⇌ Nitrous oxide [periplasm] | several | - | WP_052896516.1 or WP_052899673.1 or WP_052902321.1 | -
NACtex: Nicotinic acid transport via diffusion (extracellular to periplasm) | Nicotinate [extracellular space] ⇌ Nicotinate [periplasm] | several | - | WP_052896516.1 or WP_052899673.1 or WP_052902321.1 | -
NAtex: Sodium transport via diffusion (extracellular to periplasm) | Sodium [extracellular space] ⇌ Sodium [periplasm] | several | - | WP_052896516.1 or WP_052899673.1 or WP_052901036.1 or WP_052902321.1 or WP_082203933.1 | -
NH4tex: Ammonia transport via diffusion (extracellular to periplasm) | Ammonium [extracellular space] ⇌ Ammonium [periplasm] | several | - | WP_052896516.1 or WP_052899673.1 or WP_052901036.1 or WP_052902321.1 or WP_082203933.1 (can also be spontaneous) | -
NI2tex: Nickel transport via diffusion (extracellular to periplasm) | Nickel [extracellular space] ⇌ Nickel [periplasm] | several | - | WP_052896516.1 or WP_052899673.1 or WP_052901036.1 or WP_052902321.1 or WP_082203933.1 | -
NMNtex: NMN transport via diffusion (extracellular to periplasm) | NMN [extracellular space] ⇌ NMN [periplasm] | several | - | WP_052896516.1 or WP_052899673.1 or WP_052902321.1 | -
NO2tex: Nitrite transport via diffusion (extracellular to periplasm) | Nitrite [extracellular space] ⇌ Nitrite [periplasm] | several | - | WP_052896516.1 or WP_052899673.1 or WP_052901036.1 or WP_052902321.1 or WP_082203933.1 | -
NO3tex: Nitrate transport via diffusion (extracellular to periplasm) | Nitrate [extracellular space] ⇌ Nitrate [periplasm] | several | - | WP_052896516.1 or WP_052899673.1 or WP_052901036.1 or WP_052902321.1 or WP_082203933.1 | -
NOtex: Nitric oxide transport via diffusion (extracellular to periplasm) | Nitric oxide [extracellular space] ⇌ Nitric oxide [periplasm] | several | - | WP_052896516.1 or WP_052899673.1 or WP_052902321.1 | -
O2tex: Oxygen transport via diffusion (extracellular to periplasm) | O2 [extracellular space] ⇌ O2 [periplasm] | several | - | WP_052896516.1 or WP_052899673.1 or WP_052902321.1 | -
OAAtex: Oxaloacetate transport via diffusion extracellular to periplasm | Oxaloacetate [extracellular space] ⇌ Oxaloacetate [periplasm] | several | 5.3.2.2 | WP_052898025.1 or WP_052899542.1 or WP_052899673.1 or WP_052902321.1 | -
OCTAtex: Octanoate transport via diffusion (extracellular to periplasm) | Octanoate (n-C8:0) [extracellular space] ⇌ Octanoate (n-C8:0) [periplasm] | several | - | WP_052896516.1 or WP_052899673.1 or WP_052902321.1 | -
ORNtex: Ornithine transport via diffusion (extracellular to periplasm) | Ornithine [extracellular space] ⇌ Ornithine [periplasm] | several | - | WP_052896516.1 or WP_052899673.1 or WP_052902321.1 | -
OROTtex: Orotate transport via diffusion (extracellular to periplasm) | Orotate [extracellular space] ⇌ Orotate [periplasm] | several | - | WP_052896516.1 or WP_052899673.1 or WP_052902321.1 | -
PACALDtex: Phenethylacetaldehyde transport via diffusion (extracellular to periplasm) | Phenylacetaldehyde [extracellular space] ⇌ Phenylacetaldehyde [periplasm] | several | - | WP_052896516.1 or WP_052899673.1 or WP_052902321.1 | -
PHEtex: L-phenylalanine transport via diffusion (extracellular to periplasm) | L-Phenylalanine [extracellular space] ⇌ L-Phenylalanine [periplasm] | several | - | WP_052896516.1 or WP_052899673.1 or WP_052902321.1 | -
PItex: Phosphate transport via diffusion (extracellular to periplasm) | Phosphate [extracellular space] ⇌ Phosphate [periplasm] | several | - | WP_052896516.1 or WP_052899673.1 or WP_052901036.1 or WP_052902321.1 or WP_082203933.1 | -
PNTOtex: Pantothenate transport via diffusion (extracellular to periplasm) | (R)-Pantothenate [extracellular space] ⇌ (R)-Pantothenate [periplasm] | several | - | WP_052896516.1 or WP_052899673.1 or WP_052902321.1 | -
PPALtex: Propanal transport via diffusion (extracellular to periplasm) | Propanal [extracellular space] ⇌ Propanal [periplasm] | several | - | WP_052896516.1 or WP_052899673.1 or WP_052902321.1 | -
PPAtex: Propionate transport via diffusion | Propionate (n-C3:0) [extracellular space] ⇌ Propionate (n-C3:0) [periplasm] | several | - | WP_052896516.1 or WP_052899673.1 or WP_052901036.1 or WP_052902321.1 or WP_082203933.1 | -
PPPNtex: 3-phenylpropionate transport via diffusion (extracellular to periplasm) | Phenylpropanoate [extracellular space] ⇌ Phenylpropanoate [periplasm] | several | - | WP_052896516.1 or WP_052899673.1 or WP_052902321.1 | -
PPTtex: Phosphonate transport via diffusion (extracellular to periplasm) | Phosphonate [extracellular space] ⇌ Phosphonate [periplasm] | several | - | WP_052896516.1 or WP_052899673.1 or WP_052902321.1 | -
PROGLYtex: L-Prolinylglycine transport via diffusion (extracellular to periplasm) | L-Prolinylglycine [extracellular space] ⇌ L-Prolinylglycine [periplasm] | several | - | WP_052896516.1 or WP_052899673.1 or WP_052902321.1 | -
PROtex: L-proline transport via diffusion (extracellular to periplasm) | L-Proline [extracellular space] ⇌ L-Proline [periplasm] | several | - | WP_052896516.1 or WP_052899673.1 or WP_052902321.1 | -
PSERtex: Phospho-L-serine transport via diffusion (extracellular to periplasm) | O-Phospho-L-serine [extracellular space] ⇌ O-Phospho-L-serine [periplasm] | several | - | WP_052896516.1 or WP_052899673.1 or WP_052902321.1 | -
PTRCtex: Putrescine transport via diffusion (extracellular to periplasm) | Putrescine [extracellular space] ⇌ Putrescine [periplasm] | several | - | WP_052896516.1 or WP_052899673.1 or WP_052902321.1 | -
PYDXNtex: Pyridoxine transport via diffusion (extracellular) | Pyridoxine [extracellular space] ⇌ Pyridoxine [periplasm] | several | - | WP_052896516.1 or WP_052899673.1 or WP_052902321.1 | -
PYDXtex: Pyridoxal transport via diffusion (extracellular) | Pyridoxal [extracellular space] ⇌ Pyridoxal [periplasm] | several | - | WP_052896516.1 or WP_052899673.1 or WP_052902321.1 | -
PYRtex: Pyruvate transport via diffusion (extracellular to periplasm) | Pyruvate [extracellular space] ⇌ Pyruvate [periplasm] | several | - | WP_052896516.1 or WP_052899673.1 or WP_052901036.1 or WP_052902321.1 or WP_082203933.1 | -
QUIN2tex: Quinate transport via diffusion (extracellular to periplasm) | Quinate [extracellular space] ⇌ Quinate [periplasm] | several | - | WP_052896516.1 or WP_052899673.1 or WP_052902321.1 | -
R5Ptex: Ribose 5-phosphate transport via diffusion (extracellular to periplasm) | Alpha-D-Ribose 5-phosphate [extracellular space] ⇌ Alpha-D-Ribose 5-phosphate [periplasm] | several | - | WP_052896516.1 or WP_052899673.1 or WP_052902321.1 | -
RAFFtex: Raffinose transport transport via diffusion extracellular to periplasm | Raffinose [extracellular space] ⇌ Raffinose [periplasm] | several | - | WP_052896516.1 or WP_052898025.1 or WP_052898606.1 or WP_052899542.1 or WP_052899673.1 or WP_052902321.1 | -
RIBtex: Ribose transport via diffusion (extracellular to periplasm) | D-Ribose [extracellular space] ⇌ D-Ribose [periplasm] | several | - | WP_052896516.1 or WP_052899673.1 or WP_052902321.1 | -
RMNtex: L-rhamnose transport via diffusion (extracellular to periplasm) | L-Rhamnose [extracellular space] ⇌ L-Rhamnose [periplasm] | several | - | WP_052896516.1 or WP_052899673.1 or WP_052902321.1 | -
SALCNtex: Salicin transport transport via diffusion extracellular to periplasm | Salicin [extracellular space] ⇌ Salicin [periplasm] | several | - | WP_052896516.1 or WP_052898025.1 or WP_052898606.1 or WP_052899542.1 or WP_052899673.1 or WP_052902321.1 | -
SERtex: L-serine transport via diffusion (extracellular to periplasm) | L-Serine [extracellular space] ⇌ L-Serine [periplasm] | several | - | WP_052896516.1 or WP_052899673.1 or WP_052902321.1 | -
SKMtex: Shikimate transport via diffusion (extracellular to periplasm) | Shikimate [extracellular space] ⇌ Shikimate [periplasm] | several | - | WP_052896516.1 or WP_052899673.1 or WP_052902321.1 | -
SO3tex: Sulfite transport via diffusion (extracellular to periplasm) | Sulfite [extracellular space] ⇌ Sulfite [periplasm] | several | - | WP_052896516.1 or WP_052899673.1 or WP_052901036.1 or WP_052902321.1 or WP_082203933.1 | -
SO4tex: Sulfate transport via diffusion (extracellular to periplasm) | Sulfate [extracellular space] ⇌ Sulfate [periplasm] | several | - | WP_052896516.1 or WP_052899673.1 or WP_052901036.1 or WP_052902321.1 or WP_082203933.1 | -
SPMDtex: Spermidine transport via diffusion (extracellular to periplasm) | Spermidine [extracellular space] ⇌ Spermidine [periplasm] | several | - | WP_052896516.1 or WP_052899673.1 or WP_052902321.1 | -
SUCCtex: Succinate transport via diffusion (extracellular to periplasm) | Succinate [extracellular space] ⇌ Succinate [periplasm] | several | - | WP_052896516.1 or WP_052899673.1 or WP_052902321.1 | -
SUCRtex: Sucrose transport transport via diffusion (extracellular to periplasm) | Sucrose [extracellular space] ⇌ Sucrose [periplasm] | several | - | WP_052896516.1 or WP_052898142.1 or WP_052899673.1 or WP_052902321.1 | -
SUCtpp: Sucrose transport via permease | Sucrose [periplasm] → Sucrose [cytosol] | several | - | WP_052897500.1 | -
SULFACtex: Sulfoaceate transport via diffusion (extracellular to periplasm) | Sulfoacetate [extracellular space] ⇌ Sulfoacetate [periplasm] | several | - | WP_052896516.1 or WP_052899673.1 or WP_052901036.1 or WP_052902321.1 or WP_082203933.1 | -
TARTRDtex: D-tartrate transport via diffusion (extracellular to periplasm) | D-tartrate [extracellular space] ⇌ D-tartrate [periplasm] | several | - | WP_052896516.1 or WP_052899673.1 or WP_052902321.1 | -
TARTRtex: Tartrate transport via diffusion (extracellular to periplasm) | L-tartrate [extracellular space] ⇌ L-tartrate [periplasm] | several | - | WP_052896516.1 or WP_052899673.1 or WP_052902321.1 | -
TAURtex: Taurine transport via diffusion (extracellular to periplasm) | Taurine [extracellular space] ⇌ Taurine [periplasm] | several | - | WP_052896516.1 or WP_052899673.1 or WP_052901036.1 or WP_052902321.1 or WP_082203933.1 | -
TCYNTtex: Thiocyanate transport via diffusion (extracellular to periplasm) | Thiocyanate [extracellular space] ⇌ Thiocyanate [periplasm] | several | - | WP_052896516.1 or WP_052899673.1 or WP_052902321.1 | -
TETtex: Tetrathionate transport via diffusion extracellular to periplasm | Tetrathionate [extracellular space] ⇌ Tetrathionate [periplasm] | several | - | WP_052898025.1 or WP_052899542.1 or WP_052899673.1 or WP_052902321.1 | -
THMDtex: Thymidine transport via diffusion (extracellular to periplasm) | Thymidine [extracellular space] ⇌ Thymidine [periplasm] | several | - | WP_052896516.1 or WP_052899673.1 or WP_052902321.1 | -
THMtex: Thiamine transport via diffusion (extracellular to periplasm) | Thiamin [extracellular space] ⇌ Thiamin [periplasm] | several | - | WP_052896516.1 or WP_052899673.1 or WP_052902321.1 | -
THRPtex: Phospho-L-threonine transport via diffusion (extracellular to periplasm) | L-Threonine O-3-phosphate [extracellular space] ⇌ L-Threonine O-3-phosphate [periplasm] | several | - | WP_052896516.1 or WP_052899673.1 or WP_052902321.1 | -
THRtex: L-threonine transport via diffusion (extracellular to periplasm) | L-Threonine [extracellular space] ⇌ L-Threonine [periplasm] | several | - | WP_052896516.1 or WP_052899673.1 or WP_052902321.1 | -
TMAOtex: Trimethylamine N-oxide transport via diffusion (extracellular to periplasm) | Trimethylamine N-oxide [extracellular space] ⇌ Trimethylamine N-oxide [periplasm] | several | - | WP_052896516.1 or WP_052899673.1 or WP_052902321.1 | -
TMAtex: Trimethylamine transport via diffusion (extracellular to periplasm) | Trimethylamine [extracellular space] ⇌ Trimethylamine [periplasm] | several | - | WP_052896516.1 or WP_052899673.1 or WP_052902321.1 | -
TREtex: Trehalose transport via diffusion (extracellular to periplasm) | Trehalose [extracellular space] ⇌ Trehalose [periplasm] | several | - | WP_052896516.1 or WP_052899673.1 or WP_052902321.1 | -
TRPtex: L-tryptophan transport via diffusion (extracellular to periplasm) | L-Tryptophan [extracellular space] ⇌ L-Tryptophan [periplasm] | several | - | WP_052896516.1 or WP_052899673.1 or WP_052902321.1 | -
TSULtex: Thiosulfate transport via diffusion (extracellular to periplasm) | Thiosulfate [extracellular space] ⇌ Thiosulfate [periplasm] | several | - | WP_052896516.1 or WP_052899673.1 or WP_052901036.1 or WP_052902321.1 or WP_082203933.1 | -
TTRCYCtex: Tetracycline transport via diffusion (extracellular to periplasm) | Tetracycline [extracellular space] ⇌ Tetracycline [periplasm] | several | - | WP_052896516.1 or WP_052899673.1 or WP_052902321.1 | -
TYMtex: Tyramine transport via diffusion (extracellular to periplasm) | Tyramine [extracellular space] ⇌ Tyramine [periplasm] | several | - | WP_052896516.1 or WP_052899673.1 or WP_052902321.1 | -
TYRPtex: Phopho-L-tyrosine transport via diffusion (extracellular to periplasm) | Phosphotyrosine [extracellular space] ⇌ Phosphotyrosine [periplasm] | several | - | WP_052896516.1 or WP_052899673.1 or WP_052902321.1 | -
TYRtex: L-tyrosine transport via diffusion (extracellular to periplasm) | L-Tyrosine [extracellular space] ⇌ L-Tyrosine [periplasm] | several | - | WP_052896516.1 or WP_052899673.1 or WP_052902321.1 | -
UACGAMtex: UDP-N-acetyl-D-glucosamine transport via diffusion (extracellular to periplasm) | UDP-N-acetyl-D-glucosamine [extracellular space] ⇌ UDP-N-acetyl-D-glucosamine [periplasm] | several | - | WP_052896516.1 or WP_052899673.1 or WP_052902321.1 | -
UDPACGALtex: UDP-N-acetyl-D-galactosamine transport via diffusion (extracellular to periplasm) | UDP-N-acetyl-D-galactosamine [extracellular space] ⇌ UDP-N-acetyl-D-galactosamine [periplasm] | several | - | WP_052896516.1 or WP_052899673.1 or WP_052902321.1 | -
UDPGALtex: UDPgalactose transport via diffusion (extracellular to periplasm) | UDPgalactose [extracellular space] ⇌ UDPgalactose [periplasm] | several | - | WP_052896516.1 or WP_052899673.1 or WP_052902321.1 | -
UDPGLCURtex: UDP-D-glucuronate transport via diffusion (extracellular to periplasm) | UDP-D-glucuronate [extracellular space] ⇌ UDP-D-glucuronate [periplasm] | several | - | WP_052896516.1 or WP_052899673.1 or WP_052902321.1 | -
UDPGtex: UDPglucose transport via diffusion (extracellular to periplasm) | UDPglucose [extracellular space] ⇌ UDPglucose [periplasm] | several | - | WP_052896516.1 or WP_052899673.1 or WP_052902321.1 | -
UMPtex: UMP transport via diffusion (extracellular to periplasm) | UMP [extracellular space] ⇌ UMP [periplasm] | several | - | WP_052896516.1 or WP_052899673.1 or WP_052902321.1 | -
URAtex: Uracil transport via diffusion (extracellular to periplasm) | Uracil [extracellular space] ⇌ Uracil [periplasm] | several | - | WP_052896516.1 or WP_052899673.1 or WP_052902321.1 | -
UREAtex: Urea transport via diffusion (extracellular to periplasm) | Urea [extracellular space] ⇌ Urea [periplasm] | several | - | WP_052896516.1 or WP_052899673.1 or WP_052902321.1 | -
VALtex: L-valine transport via diffusion (extracellular to periplasm) | L-Valine [extracellular space] ⇌ L-Valine [periplasm] | several | - | WP_052896516.1 or WP_052899673.1 or WP_052901036.1 or WP_052902321.1 or WP_082203933.1 | -
XANtex: Xanthine transport via diffusion (extracellular to periplasm) | Xanthine [extracellular space] ⇌ Xanthine [periplasm] | several | - | WP_052896516.1 or WP_052899673.1 or WP_052902321.1 | -
XMPtex: XMP transport via diffusion (extracellular to periplasm) | Xanthosine 5'-phosphate [extracellular space] ⇌ Xanthosine 5'-phosphate [periplasm] | several | - | WP_052896516.1 or WP_052899673.1 or WP_052902321.1 | -
XTSNtex: Xanthosine transport via diffusion (extracellular to periplasm) | Xanthosine [extracellular space] ⇌ Xanthosine [periplasm] | several | - | WP_052896516.1 or WP_052899673.1 or WP_052902321.1 | -
XYLtex: D-xylose transport via diffusion (extracellular to periplasm) | D-Xylose [extracellular space] ⇌ D-Xylose [periplasm] | several | - | WP_052896516.1 or WP_052899673.1 or WP_052902321.1 | -
XYLUtex: L-xylulose transport via diffusion (extracellular to periplasm) | L-Xylulose [extracellular space] ⇌ L-Xylulose [periplasm] | several | - | WP_052896516.1 or WP_052899673.1 or WP_052902321.1 | -
Zn2tex: Zinc (Zn+2) transport via diffusion (extracellular to periplasm) | Zinc [extracellular space] ⇌ Zinc [periplasm] | several | - | WP_052896516.1 or WP_052899673.1 or WP_052901036.1 or WP_052902321.1 or WP_082203933.1 | -